NAD(+) biosynthesis in Sharpea porci

Class: Cofactor biosynthesis. Proteins placed by automatic annotation (unreviewed entries).

Sub-pathway: nicotinate D-ribonucleotide from nicotinate
Step 1 of 1: nicotinate phosphoribosyltransferase (EC 6.3.4.21). Genes: FYJ79_01655 (A0A844FRL3)
  5-phospho-alpha-D-ribose 1-diphosphate + nicotinate + ATP + H2O = nicotinate beta-D-ribonucleotide + ADP + phosphate + diphosphate [RHEA:36163]

Sub-pathway: deamido-NAD(+) from nicotinate D-ribonucleotide
Step 1 of 1: nicotinate-nucleotide adenylyltransferase (EC 2.7.7.18); bis(5'-nucleosyl)-tetraphosphatase (symmetrical) (EC 3.6.1.41). Genes: nadD (FYJ79_02485, A0A844FR87)
  nicotinate beta-D-ribonucleotide + ATP + H(+) = deamido-NAD(+) + diphosphate [RHEA:22860]
  P(1),P(4)-bis(5'-adenosyl) tetraphosphate + H2O = 2 ADP + 2 H(+) [RHEA:24252]

Sub-pathway: NAD(+) from deamido-NAD(+) (ammonia route)
Step 1 of 1: NAD(+) synthase (EC 6.3.1.5). Genes: nadE (FYJ79_09695, A0A844FX56)
  deamido-NAD(+) + NH4(+) + ATP = AMP + diphosphate + NAD(+) + H(+) [RHEA:21188]
